# Cysteine and methionine metabolism - Microcystis sp. MC19
KEGG pathway miq00270
Organism: Microcystis sp. MC19 (Prokaryotes > Bacteria > Cyanobacteriota > Microcystis)
The steps and any description are KEGG's general ones. This genome's genes are matched to them by orthology.
Only part of this genome's gene assignments is listed here.
Class: Metabolism > Amino acid metabolism

Reactions
S-Methyl-5-thio-D-ribulose 1-phosphate => 2,3-Diketo-5-methylthiopentyl-1-phosphate. S-Methyl-5-thio-D-ribulose 1-phosphate <=> 2,3-Diketo-5-methylthiopentyl-1-phosphate + H2O (R07392, EC 4.2.1.109). Catalysed by methylthioribulose-1-phosphate dehydratase: B5D77_06990.
2,3-Diketo-5-methylthiopentyl-1-phosphate <=> 2-Hydroxy-3-keto-5-methylthiopentenyl-1-phosphate (R07393, EC 5.3.2.5). Catalysed by 2,3-diketo-5-methylthiopentyl-1-phosphate enolase: B5D77_03275.
2-Hydroxy-3-keto-5-methylthiopentenyl-1-phosphate => 1,2-Dihydroxy-5-(methylthio)pent-1-en-3-one. 2-Hydroxy-3-keto-5-methylthiopentenyl-1-phosphate + H2O <=> 1,2-Dihydroxy-5-(methylthio)pent-1-en-3-one + Orthophosphate (R07394, EC 3.1.3.87). Catalysed by 2-hydroxy-3-keto-5-methylthiopentenyl-1-phosphate phosphatase: B5D77_12845.
L-Aspartate => 4-Phospho-L-aspartate. ATP + L-Aspartate <=> ADP + 4-Phospho-L-aspartate (R00480, EC 2.7.2.4). Catalysed by aspartate kinase: B5D77_05970.
4-Phospho-L-aspartate => L-Aspartate 4-semialdehyde. L-Aspartate 4-semialdehyde + Orthophosphate + NADP+ <=> 4-Phospho-L-aspartate + NADPH + H+ (R02291, EC 1.2.1.11). Catalysed by aspartate-semialdehyde dehydrogenase: B5D77_12185.
L-Aspartate 4-semialdehyde <=> L-Homoserine. L-Homoserine + NAD+ <=> L-Aspartate 4-semialdehyde + NADH + H+ (R01773, EC 1.1.1.3). Catalysed by homoserine dehydrogenase: B5D77_03400.
L-Aspartate 4-semialdehyde <=> L-Homoserine. L-Homoserine + NADP+ <=> L-Aspartate 4-semialdehyde + NADPH + H+ (R01775, EC 1.1.1.3). Catalysed by homoserine dehydrogenase: B5D77_03400.
L-Cystathionine <=> L-Cysteine. L-Cystathionine + H2O <=> L-Cysteine + Ammonia + 2-Oxobutanoate (R01001, EC 4.4.1.1). Catalysed by cystathionine gamma-lyase: B5D77_12450.
S-Adenosyl-L-methionine => S-Adenosyl-L-homocysteine. S-Adenosyl-L-methionine + DNA cytosine <=> S-Adenosyl-L-homocysteine + 5-Methylcytosine in DNA (R04858, EC 2.1.1.37). Catalysed by DNA (cytosine-5)-methyltransferase 1: B5D77_18030, B5D77_23285, B5D77_23545.
O-Acetyl-L-serine + Hydrogen sulfide => L-Cysteine. O-Acetyl-L-serine + Hydrogen sulfide <=> L-Cysteine + Acetate (R00897, EC 2.5.1.47). Catalysed by cysteine synthase: B5D77_12455.
2-Oxobutanoate <=> (S)-2-Aminobutanoate. (S)-2-Aminobutanoate + 2-Oxoglutarate <=> 2-Oxobutanoate + L-Glutamate (R10991, EC 2.6.1.42). Catalysed by branched-chain amino acid aminotransferase: B5D77_10935.
L-Cysteine <=> Pyruvate. L-Cysteine + H2O <=> Hydrogen sulfide + Pyruvate + Ammonia (R00782, EC 4.4.1.1). Catalysed by cystathionine gamma-lyase: B5D77_12450.
3-Sulfino-L-alanine => 3-Sulfinylpyruvate. 3-Sulfino-L-alanine + 2-Oxoglutarate <=> 3-Sulfinylpyruvate + L-Glutamate (R02619, EC 2.6.1.1). Catalysed by aspartate aminotransferase: B5D77_03810.
Mercaptopyruvate => 3-Mercaptolactate. 3-Mercaptolactate + NAD+ <=> Mercaptopyruvate + NADH + H+ (R03104, EC 1.1.1.27). Catalysed by L-lactate dehydrogenase: B5D77_19090.
Mercaptopyruvate => Pyruvate. Mercaptopyruvate + Thioredoxin <=> Hydrogen sulfide + Pyruvate + Thioredoxin disulfide (R03105, EC 2.8.1.2). Catalysed by thiosulfate/3-mercaptopyruvate sulfurtransferase: B5D77_12470.
L-Cysteine <=> Mercaptopyruvate. L-Cysteine + 2-Oxoglutarate <=> Mercaptopyruvate + Glutamate (R00896, EC 2.6.1.1). Catalysed by aspartate aminotransferase: B5D77_03810.
L-Cysteate <=> 3-Sulfopyruvate. L-Cysteate + 2-Oxoglutarate <=> 3-Sulfopyruvate + L-Glutamate (R02433, EC 2.6.1.1). Catalysed by aspartate aminotransferase: B5D77_03810.
L-Cystine => Thiocysteine. L-Cystine + H2O <=> Pyruvate + Ammonia + Thiocysteine (R02408, EC 4.4.1.1). Catalysed by cystathionine gamma-lyase: B5D77_12450.
O-Phospho-L-serine => L-Cysteine. O-Phospho-L-serine + Hydrogen sulfide <=> L-Cysteine + Orthophosphate (R07274, EC 2.5.1.47). Catalysed by cysteine synthase: B5D77_12455.
(2R)-3-Sulfolactate <=> 3-Sulfopyruvate. (2R)-3-Sulfolactate + NAD+ <=> 3-Sulfopyruvate + NADH + H+ (R07136, EC 1.1.1.37). Catalysed by malate dehydrogenase: B5D77_24260.

Modules complete in this genome
Cysteine biosynthesis, serine => cysteine (M00021)
